Protein homeostasis > autophagy > phagophore expansion > ATG8-phosphatidylethanolamine conjugation system > ubiquitin-fold protein (ATG8)
Panicum hallii, MapMan bin assignment (PLAZA 5.0)

Identifier: 19.3.3.4.1
Parent bin: Protein homeostasis > autophagy > phagophore expansion > ATG8-phosphatidylethanolamine conjugation system

Genes assigned to this bin (4):
- Pahal.2G386700
- Pahal.4G306100
- Pahal.7G297300
- Pahal.6G060600
